# Streptomycin biosynthesis - Pseudomonas cannabina pv. alisalensis
KEGG pathway pcab00521
Organism: Pseudomonas cannabina pv. alisalensis (Prokaryotes > Bacteria > other Gammaproteobacteria > Pseudomonas)
Projected from a reference pathway through KEGG orthologs, so not all of it need apply to this organism.
Class: Metabolism > Biosynthesis of other secondary metabolites

## dTDP-L-Rha biosynthesis, Glc-1P => dTDP-L-Rha (module M00793, complete in this genome)
Step 1: D-Glucose 1-phosphate => dTDP-glucose. dTTP + D-Glucose 1-phosphate <=> Diphosphate + dTDP-glucose (R02328, EC 2.7.7.24). Catalysed by glucose-1-phosphate thymidylyltransferase: rfbA (JGS08_05080).
Step 2: dTDP-glucose => dTDP-4-oxo-6-deoxy-D-glucose. dTDP-glucose <=> dTDP-4-oxo-6-deoxy-D-glucose + H2O (R06513, EC 4.2.1.46). Catalysed by dTDP-glucose 4,6-dehydratase: rfbB (JGS08_05090), rfbB (JGS08_25785).
Step 3: dTDP-4-oxo-6-deoxy-D-glucose <=> dTDP-4-dehydro-beta-L-rhamnose (R06514, EC 5.1.3.13). Catalysed by dTDP-4-dehydrorhamnose 3,5-epimerase: rfbC (JGS08_05070), rfbC (JGS08_25790).
Step 4: dTDP-4-dehydro-beta-L-rhamnose => dTDP-L-rhamnose. dTDP-L-rhamnose + NADP+ <=> dTDP-4-dehydro-beta-L-rhamnose + NADPH + H+ (R02777, EC 1.1.1.133). Catalysed by dTDP-4-dehydrorhamnose reductase: JGS08_02695, rfbD (JGS08_05085).

## Further reactions
  D-Glucose 1-phosphate <=> D-Glucose 6-phosphate (R08639, EC 5.4.2.2). Catalysed by phosphoglucomutase: JGS08_12315; phosphomannomutase / phosphoglucomutase: JGS08_00140.
  1D-myo-Inositol 3-phosphate => myo-Inositol. 1D-myo-Inositol 3-phosphate + H2O <=> myo-Inositol + Orthophosphate (R01187, EC 3.1.3.25). Catalysed by myo-inositol-1(or 4)-monophosphatase: JGS08_02620, JGS08_18650.
  myo-Inositol => 2,4,6/3,5-Pentahydroxycyclohexanone. myo-Inositol + NAD+ <=> 2,4,6/3,5-Pentahydroxycyclohexanone + NADH + H+ (R01183, EC 1.1.1.18). Catalysed by myo-inositol 2-dehydrogenase / D-chiro-inositol 1-dehydrogenase: JGS08_10560, JGS08_20880.
  1-Amino-1-deoxy-scyllo-inositol 4-phosphate => 1-Guanidino-1-deoxy-scyllo-inositol 4-phosphate. L-Arginine + 1-Amino-1-deoxy-scyllo-inositol 4-phosphate <=> L-Ornithine + 1-Guanidino-1-deoxy-scyllo-inositol 4-phosphate (R03477, EC 2.1.4.2). Catalysed by scyllo-inosamine-4-phosphate amidinotransferase 1: JGS08_12420.
  D-Glucose => D-Glucose 6-phosphate. ATP + D-Glucose <=> ADP + D-Glucose 6-phosphate (R00299, EC 2.7.1.2). Catalysed by glucokinase: JGS08_19290.

## Modules complete in this genome
  dTDP-L-Rha biosynthesis, Glc-1P => dTDP-L-Rha (M00793)
